IMP biosynthesis via salvage pathway in Streptosporangium album

Class: Purine metabolism. Proteins placed by automatic annotation (unreviewed entries).

Sub-pathway: IMP from hypoxanthine
Step 1 of 1: hypoxanthine phosphoribosyltransferase (EC 2.4.2.8). Genes: FHR32_002571 (A0A7W7W8Y6)
  IMP + diphosphate = hypoxanthine + 5-phospho-alpha-D-ribose 1-diphosphate [RHEA:17973]
  GMP + diphosphate = guanine + 5-phospho-alpha-D-ribose 1-diphosphate [RHEA:25424]
